Fructose and mannose metabolism in Penicillium chrysogenum
Subsystem of Penicillium chrysogenum (RamanLab/Metabolic-Modelling-of-the-ISS-Microbiome), a genome-scale metabolic model of Penicillium chrysogenum. It holds 10 reactions and 19 genes.
The model file names no subsystems; reactions are grouped by the subsystem or pathway that their identifiers have in BiGG, VMH, KEGG or MetaCyc, so a group may be only a fragment of its pathway.

1. D-Mannose 6-phosphate 1,6-phosphomutase, EC 5.4.2.8
   D-Mannose1-phosphate <=> D-mannose-6-phosphate  (cytosol)
   Genes: EN45_001340

2. D-Glucitol:NAD+ 2-oxidoreductase, EC 1.1.1.15, 1.1.1.14
   NAD + Sorbitol => D-Fructose + NADH  (cytosol)
   Genes: EN45_074250 and EN45_081220 and EN45_087310 and EN45_039150 and EN45_038430

3. D-Mannitol:NAD+ 2-oxidoreductase, EC 1.1.1.67, 1.1.1.11
   D-Fructose + NADH <=> D-Mannitol + NAD  (cytosol)
   Genes: EN45_016130

4. D-Mannitol:NADP+ 2-oxidoreductase, EC 1.1.1.138
   D-Fructose + NADPH <=> D-Mannitol + NADP  (cytosol)
   Genes: EN45_063210 and EN45_055950

5. GTP:alpha-D-mannose-1-phosphate guanylyltransferase, EC 2.7.7.13
   GTP + D-Mannose1-phosphate => GDP-mannose + PPi  (cytosol)
   Genes: EN45_093010

6. UDP-glucose glycoprotein glucosyltransferase, EC 2.4.1.-
   GDP-mannose => GDP + Mannan  (cytosol)
   Genes: EN45_018890

7. GDP:D-mannose-1-phosphate guanylyltransferase, EC 2.7.7.22
   GDP + D-Mannose1-phosphate <=> GDP-mannose + Phosphate  (cytosol)
   Genes: EN45_099420

8. ATP:D-mannose 6-phosphotransferase, EC 2.7.1.1, 2.7.1.7
   ATP + D-Mannose => ADP + D-mannose-6-phosphate  (cytosol)
   Genes: EN45_050130 and EN45_097240 and EN45_082210 and EN45_066500

9. beta-D-fructose-2,6-bisphosphate 2-phosphohydrolase, EC 3.1.3.46
   D-Fructose 2,6-bisphosphate + H2O => D-fructose-6-phosphate + Phosphate  (cytosol)
   Genes: EN45_059990

10. ATP:D-fructose-6-phosphate 2-phosphotransferase, EC 2.7.1.105
   ATP + D-fructose-6-phosphate => ADP + D-Fructose 2,6-bisphosphate  (cytosol)
   Genes: EN45_088940 and EN45_014930